Tartrate degradation in Salinarimonas soli

Class: Carbohydrate acid metabolism. Proteins placed by automatic annotation (unreviewed entries).

Sub-pathway: 2-hydroxy-3-oxosuccinate from L-tartrate
Step 1 of 1: tartrate dehydrogenase (EC 1.1.1.93); tartrate decarboxylase (EC 4.1.1.73); D-malate dehydrogenase (decarboxylating) (EC 1.1.1.83). Genes: F0L46_04600 (A0A5B2VS61)
  (2R,3R)-tartrate + NAD(+) = 2-hydroxy-3-oxosuccinate + NADH + H(+) [RHEA:15209]
  (2R,3R)-tartrate + H(+) = (R)-glycerate + CO2 [RHEA:13317]
  (R)-malate + NAD(+) = pyruvate + CO2 + NADH [RHEA:18365]
  tartrate + NAD(+) = 2-hydroxy-3-oxosuccinate + NADH + H(+) [RHEA:18853]
  (2R,3S)-tartrate + NAD(+) = 2-hydroxy-3-oxosuccinate + NADH + H(+) [RHEA:16457]
